Organism: Pseudomonas reidholzensis. Proteins placed by automatic annotation (unreviewed entries).

Member: dTDP-4-dehydrorhamnose reductase (EC 1.1.1.133). Genes: rmlD (CCOS865_00407, A0A383RMQ4), rmlD (CCOS865_00801, A0A383RNK0), rfbD (CCOS865_01689, A0A383RSE1)
  dTDP-beta-L-rhamnose + NADP(+) = dTDP-4-dehydro-beta-L-rhamnose + NADPH + H(+) [RHEA:21796]

Pathway: LPS O-antigen biosynthesis (bacterial outer membrane biogenesis) in Pseudomonas reidholzensis.
